Reactions with no subsystem in Brettanomyces bruxellensis (part 4 of 19)
Subsystem of ecModel (Yeast-Species-GEMs, ec_Dekkera_bruxellensis_GEM), a genome-scale metabolic model of Brettanomyces bruxellensis. It holds 3295 reactions and 604 genes.

512. 2-enoyl-CoA hydratase (3-hydroxyoctadecanoyl-CoA) (r_2252), EC 1.1.1.n12, 4.2.1.119
   H2O + trans-octadec-2-enoyl-CoA -> 3-hydroxyoctadecanoyl-CoA  (peroxisome)
   Genes: A0A3F2Y8I3_DEKBR

513. 3-hydroxyacyl-CoA dehydrogenase (3-oxooctadecanoyl-CoA) (r_2269), EC 1.1.1.n12, 4.2.1.119
   3-hydroxyoctadecanoyl-CoA + NAD -> 3-oxooctadecanoyl-CoA + H+ + NADH  (peroxisome)
   Genes: A0A3F2Y8I3_DEKBR

514. 2-enoyl-CoA hydratase (3-hydroxyhexacosanoyl-CoA) (r_2253), EC 1.1.1.n12, 4.2.1.119
   H2O + trans-hexacos-2-enoyl-CoA -> (S)-3-hydroxyhexacosanoyl-CoA  (peroxisome)
   Genes: A0A3F2Y8I3_DEKBR

515. 3-hydroxyacyl-CoA dehydrogenase (3-oxohexacosanoyl-CoA) (r_2270), EC 1.1.1.n12, 4.2.1.119
   (S)-3-hydroxyhexacosanoyl-CoA + NAD -> 3-oxohexacosanoyl-CoA + H+ + NADH  (peroxisome)
   Genes: A0A3F2Y8I3_DEKBR

516. 2-enoyl-CoA hydratase (3-hydroxybutanoyl-CoA) (r_2254), EC 1.1.1.n12, 4.2.1.119
   H2O + but-2-enoyl-CoA -> (R)-3-hydroxybutanoyl-CoA  (peroxisome)
   Genes: A0A3F2Y8I3_DEKBR

517. 3-hydroxyacyl-CoA dehydrogenase (3-oxobutanoyl-CoA) (r_2271), EC 1.1.1.n12, 4.2.1.119
   NAD + (R)-3-hydroxybutanoyl-CoA -> H+ + NADH + acetoacetyl-CoA  (peroxisome)
   Genes: A0A3F2Y8I3_DEKBR

518. 2-enoyl-CoA hydratase (3-hydroxyhexanoyl-CoA) (r_2255), EC 1.1.1.n12, 4.2.1.119
   H2O + trans-hex-2-enoyl-CoA -> (R)-3-hydroxyhexanoyl-CoA  (peroxisome)
   Genes: A0A3F2Y8I3_DEKBR

519. 3-hydroxyacyl-CoA dehydrogenase (3-oxohexanoyl-CoA) (r_2272), EC 1.1.1.n12, 4.2.1.119
   NAD + (R)-3-hydroxyhexanoyl-CoA -> H+ + NADH + 3-oxohexanoyl-CoA  (peroxisome)
   Genes: A0A3F2Y8I3_DEKBR

520. 2-enoyl-CoA hydratase (3-hydroxyoctanoyl-CoA) (r_2256), EC 1.1.1.n12, 4.2.1.119
   H2O + trans-oct-2-enoyl-CoA -> (R)-3-hydroxyoctanoyl-CoA  (peroxisome)
   Genes: A0A3F2Y8I3_DEKBR

521. 3-hydroxyacyl-CoA dehydrogenase (3-oxooctanoyl-CoA) (r_2273), EC 1.1.1.n12, 4.2.1.119
   NAD + (R)-3-hydroxyoctanoyl-CoA -> H+ + NADH + 3-oxooctanoyl-CoA  (peroxisome)
   Genes: A0A3F2Y8I3_DEKBR

522. 2-enoyl-CoA hydratase (3-hydroxyicosanoyl-CoA) (r_2257), EC 1.1.1.n12, 4.2.1.119
   H2O + trans-icos-2-enoyl-CoA -> (R)-3-hydroxyicosanoyl-CoA  (peroxisome)
   Genes: A0A3F2Y8I3_DEKBR

523. 3-hydroxyacyl-CoA dehydrogenase (3-oxoicosanoyl-CoA) (r_2274), EC 1.1.1.n12, 4.2.1.119
   NAD + (R)-3-hydroxyicosanoyl-CoA -> H+ + NADH + 3-oxoicosanoyl-CoA  (peroxisome)
   Genes: A0A3F2Y8I3_DEKBR

524. 2-enoyl-CoA hydratase (3-hydroxydocosanoyl-CoA) (r_2258), EC 1.1.1.n12, 4.2.1.119
   H2O + trans-docos-2-enoyl-CoA -> (R)-3-hydroxydocosanoyl-CoA  (peroxisome)
   Genes: A0A3F2Y8I3_DEKBR

525. 3-hydroxyacyl-CoA dehydrogenase (3-oxodocosanoyl-CoA) (r_2275), EC 1.1.1.n12, 4.2.1.119
   NAD + (R)-3-hydroxydocosanoyl-CoA -> H+ + NADH + 3-oxodocosanoyl-CoA  (peroxisome)
   Genes: A0A3F2Y8I3_DEKBR

526. 2-enoyl-CoA hydratase (3-hydroxytetracosanoyl-CoA) (r_2259), EC 1.1.1.n12, 4.2.1.119
   H2O + trans-tetracos-2-enoyl-CoA -> (R)-3-hydroxytetracosanoyl-CoA  (peroxisome)
   Genes: A0A3F2Y8I3_DEKBR

527. 3-hydroxyacyl-CoA dehydrogenase (3-oxotetracosanoyl-CoA) (r_2276), EC 1.1.1.n12, 4.2.1.119
   NAD + (R)-3-hydroxytetracosanoyl-CoA -> H+ + NADH + 3-oxotetracosanoyl-CoA  (peroxisome)
   Genes: A0A3F2Y8I3_DEKBR

528. 2-enoyl-CoA hydratase (3-hydroxy-cis-hexadec-9-enoyl-CoA) (r_2260), EC 1.1.1.n12, 4.2.1.119
   H2O + trans-2,cis-9-hexadecadienoyl-CoA -> (R)-3-hydroxy-cis-hexadec-9-enoyl-CoA  (peroxisome)
   Genes: A0A3F2Y8I3_DEKBR

529. 3-hydroxyacyl-CoA dehydrogenase (3-oxo-cis-hexadec-9-enoyl-CoA) (r_2277), EC 1.1.1.n12, 4.2.1.119
   NAD + (R)-3-hydroxy-cis-hexadec-9-enoyl-CoA -> H+ + NADH + 3-oxo-cis-hexadec-9-enoyl-CoA  (peroxisome)
   Genes: A0A3F2Y8I3_DEKBR

530. 2-enoyl-CoA hydratase (3-hydroxy-cis-tetradec-7-enoyl-CoA) (r_2261), EC 1.1.1.n12, 4.2.1.119
   H2O + trans-2,cis-7-tetradecadienoyl-CoA -> (R)-3-hydroxy-cis-tetradec-7-enoyl-CoA  (peroxisome)
   Genes: A0A3F2Y8I3_DEKBR

531. 3-hydroxyacyl-CoA dehydrogenase (3-oxo-cis-tetradec-7-enoyl-CoA) (r_2278), EC 1.1.1.n12, 4.2.1.119
   NAD + (R)-3-hydroxy-cis-tetradec-7-enoyl-CoA -> H+ + NADH + 3-oxo-cis-tetradec-7-enoyl-CoA  (peroxisome)
   Genes: A0A3F2Y8I3_DEKBR

532. 2-enoyl-CoA hydratase (3-hydroxy-cis-dodec-5-enoyl-CoA) (r_2262), EC 1.1.1.n12, 4.2.1.119
   H2O + trans-2,cis-5-dodecadienoyl-CoA -> (R)-3-hydroxy-cis-dodec-5-enoyl-CoA  (peroxisome)
   Genes: A0A3F2Y8I3_DEKBR

533. 3-hydroxyacyl-CoA dehydrogenase (3-oxo-cis-dodec-5-enoyl-CoA) (r_2279), EC 1.1.1.n12, 4.2.1.119
   NAD + (R)-3-hydroxy-cis-dodec-5-enoyl-CoA -> H+ + NADH + 3-oxo-cis-dodec-5-enoyl-CoA  (peroxisome)
   Genes: A0A3F2Y8I3_DEKBR

534. 2-enoyl-CoA hydratase (3-hydroxy-cis-octadec-9-enoyl-CoA) (r_2263), EC 1.1.1.n12, 4.2.1.119
   H2O + trans-2,cis-9-octadecadienoyl-CoA -> (R)-3-hydroxy-cis-octadec-9-enoyl-CoA  (peroxisome)
   Genes: A0A3F2Y8I3_DEKBR

535. 3-hydroxyacyl-CoA dehydrogenase (3-oxo-cis-octadec-9-enoyl-CoA) (r_2280), EC 1.1.1.n12, 4.2.1.119
   NAD + (R)-3-hydroxy-cis-octadec-9-enoyl-CoA -> H+ + NADH + 3-oxo-cis-octadec-9-enoyl-CoA  (peroxisome)
   Genes: A0A3F2Y8I3_DEKBR

536. 2-enoyl-CoA hydratase (3-hydroxy-cis-hexadec-7-enoyl-CoA) (r_2264), EC 1.1.1.n12, 4.2.1.119
   H2O + trans-2,cis-7-hexadecadienoyl-CoA -> (R)-3-hydroxy-cis-hexadec-7-enoyl-CoA  (peroxisome)
   Genes: A0A3F2Y8I3_DEKBR

537. 3-hydroxyacyl-CoA dehydrogenase (3-oxo-cis-hexadec-7-enoyl-CoA) (r_2281), EC 1.1.1.n12, 4.2.1.119
   NAD + (R)-3-hydroxy-cis-hexadec-7-enoyl-CoA -> H+ + NADH + 3-oxo-cis-hexadec-7-enoyl-CoA  (peroxisome)
   Genes: A0A3F2Y8I3_DEKBR

538. 2-enoyl-CoA hydratase (3-hydroxy-cis-tetradec-5-enoyl-CoA) (r_2265), EC 1.1.1.n12, 4.2.1.119
   H2O + trans-2,cis-5-tetradecadienoyl-CoA -> (R)-3-hydroxy-cis-tetradec-5-enoyl-CoA  (peroxisome)
   Genes: A0A3F2Y8I3_DEKBR

539. 3-hydroxyacyl-CoA dehydrogenase (3-oxo-cis-tetradec-5-enoyl-CoA) (r_2282), EC 1.1.1.n12, 4.2.1.119
   NAD + (R)-3-hydroxy-cis-tetradec-5-enoyl-CoA -> H+ + NADH + 3-oxo-cis-tetradec-5-enoyl-CoA  (peroxisome)
   Genes: A0A3F2Y8I3_DEKBR

540. delta(3,5)-delta(2,4)-dienoyl-CoA isomerase (trans-3,cis-5-dodecadienoyl-CoA) (r_2301), EC 5.3.3.-
   trans-3,cis-5-dodecadienoyl-CoA -> trans-2,trans-4-dodecadienoyl-CoA  (peroxisome)
   Genes: A0A3F2Y7H6_DEKBR

541. delta(3,5)-delta(2,4)-dienoyl-CoA isomerase (trans-3,cis-5-tetradecadienoyl-CoA) (r_2302), EC 5.3.3.-
   trans-3,cis-5-tetradecadienoyl-CoA -> trans-2,trans-4-tetradecadienoyl-CoA  (peroxisome)
   Genes: A0A3F2Y7H6_DEKBR

542. taurcholate via ABC system (r_1028)
   ATP [cytoplasm] + H2O [cytoplasm] + taurocholic acid [cytoplasm] -> ADP [cytoplasm] + H+ [cytoplasm] + phosphate [cytoplasm] + taurocholic acid [vacuole]
   Genes: A0A3F2YA19_DEKBR or A0A3F2Y1E0_DEKBR or A0A3F2Y243_DEKBR or A0A3F2XWJ8_DEKBR

543. 2-methylbutyl transport (r_1098)
   2-methylbutyl acetate [cytoplasm] -> 2-methylbutyl acetate [extracellular]

544. 4-aminobutyrate transport (r_1101)
   gamma-aminobutyrate [extracellular] + H+ [extracellular] -> gamma-aminobutyrate [cytoplasm] + H+ [cytoplasm]
   Genes: A0A3F2Y715_DEKBR or A0A3F2Y7B2_DEKBR or A0A3F2Y8A8_DEKBR

545. 5-aminolevulinate transport (r_1102)
   5-aminolevulinate [extracellular] + H+ [extracellular] -> 5-aminolevulinate [cytoplasm] + H+ [cytoplasm]
   Genes: A0A3F2Y715_DEKBR or A0A3F2Y8A8_DEKBR

546. 5-aminolevulinate transport (r_1622)
   5-aminolevulinate [cytoplasm] -> 5-aminolevulinate [mitochondrion]

547. 5-aminolevulinate transport (reversible) (r_1622_REV)
   5-aminolevulinate [mitochondrion] -> 5-aminolevulinate [cytoplasm]

548. acetic ester transport (r_1107)
   ethyl acetate [cytoplasm] -> ethyl acetate [extracellular]

549. adenine transport (r_1108)
   adenine [extracellular] + H+ [extracellular] -> adenine [cytoplasm] + H+ [cytoplasm]
   Genes: Dekkera_bruxellensis@Seq_182 or A0A3F2XWD9_DEKBR or A0A3F2Y8F7_DEKBR

550. adenine transport (r_1640)
   adenine [cytoplasm] -> adenine [mitochondrion]

551. adenine transport (reversible) (r_1640_REV)
   adenine [mitochondrion] -> adenine [cytoplasm]

552. adenosine transport (r_1109)
   adenosine [extracellular] + H+ [extracellular] -> adenosine [cytoplasm] + H+ [cytoplasm]
   Genes: A0A3F2XZJ1_DEKBR

553. ADP/ATP transporter (r_1110)
   ADP [cytoplasm] + ATP [mitochondrion] -> ADP [mitochondrion] + ATP [cytoplasm]
   Genes: A0A3F2Y3H8_DEKBR

554. allantoate uniport (r_1113)
   allantoate [extracellular] -> allantoate [cytoplasm]
   Genes: Dekkera_bruxellensis@Seq_142 or Dekkera_bruxellensis@Seq_204 or Dekkera_bruxellensis@Seq_4787 or Dekkera_bruxellensis@Seq_482

555. allantoin uniport (r_1114)
   allantoin [extracellular] -> allantoin [cytoplasm]
   Genes: A0A3F2Y023_DEKBR or A0A3F2XZB4_DEKBR

556. ammonia transport (r_1115)
   ammonium [extracellular] -> ammonium [cytoplasm]
   Genes: A0A3F2YA99_DEKBR or Dekkera_bruxellensis@Seq_854

557. coenzyme A transport (r_1129)
   CoA [cytoplasm] -> CoA [mitochondrion]
   Genes: A0A3F2XYF7_DEKBR

558. cytidine transport (r_1132)
   cytidine [extracellular] + H+ [extracellular] -> cytidine [cytoplasm] + H+ [cytoplasm]
   Genes: A0A3F2XZJ1_DEKBR

559. cytosine transport (r_1133)
   cytosine [extracellular] + H+ [extracellular] -> cytosine [cytoplasm] + H+ [cytoplasm]
   Genes: Dekkera_bruxellensis@Seq_182 or A0A3F2XWD9_DEKBR or A0A3F2Y8F7_DEKBR

560. fadH2 transport (r_1151)
   FADH2 [mitochondrion] -> FADH2 [cytoplasm]
   Genes: A0A3F2Y4Z8_DEKBR

561. glycerol transport (r_1171)
   glycerol [extracellular] + H+ [extracellular] -> glycerol [cytoplasm] + H+ [cytoplasm]
   Genes: A0A3F2Y459_DEKBR or A0A3F2Y7Z5_DEKBR or A0A3F2Y3N7_DEKBR

562. glycerol transport, lipid particle-cytoplasm (reversible) (r_3597_REV)
   glycerol [cytoplasm] -> glycerol [lipid particle]

563. glycerol transport, lipid particle-cytoplasm (r_3597)
   glycerol [lipid particle] -> glycerol [cytoplasm]

564. glycogen vacuolar 'transport' via autophagy (r_1174)
   glycogen [cytoplasm] -> glycogen [vacuole]

565. GTP/GDP translocase (r_1175)
   GDP [mitochondrion] + GTP [cytoplasm] + H+ [cytoplasm] -> GDP [cytoplasm] + GTP [mitochondrion] + H+ [mitochondrion]
   Genes: A0A3F2Y374_DEKBR

566. inositol transport (r_1177)
   H+ [extracellular] + myo-inositol [extracellular] -> H+ [cytoplasm] + myo-inositol [cytoplasm]
   Genes: A0A3F2Y4T2_DEKBR or A0A3F2Y538_DEKBR

567. myo-inositol transport, cytoplasm-ER membrane (r_3546)
   myo-inositol [cytoplasm] -> myo-inositol [endoplasmic reticulum membrane]

568. myo-inositol transport, cytoplasm-ER membrane (reversible) (r_3546_REV)
   myo-inositol [endoplasmic reticulum membrane] -> myo-inositol [cytoplasm]

569. UDP-alpha-D-galactose:myo-inositol 3-alpha-D-galactosyltransferase;UDP-galactose:myo-inositol 1-alpha-D-galactosyltransferase (r_4734), EC 2.4.1.123
   myo-inositol + UDP-D-galactose -> H+ + UDP + alpha-D-galactosyl-(1->3)-1D-myo-inositol  (cytoplasm)
   Genes: A0A3F2Y9K2_DEKBR

570. myo-Inositol:oxygen oxidoreductase (r_4801), EC 1.13.99.1
   myo-inositol + oxygen -> H+ + H2O + D-glucuronate  (cytoplasm)
   Genes: A0A3F2Y9B9_DEKBR

571. iron (II) transport (r_1178)
   iron(2+) [extracellular] -> iron(2+) [cytoplasm]
   Genes: A0A3F2Y4P2_DEKBR or A0A3F2Y2E9_DEKBR or A0A3F2Y0J3_DEKBR

572. isoamyl acetate transport (r_1180)
   isoamyl acetate [cytoplasm] -> isoamyl acetate [extracellular]

573. isobutyl acetate transport (r_1181)
   isobutyl acetate [cytoplasm] -> isobutyl acetate [extracellular]

574. L-cystine transport (r_1193)
   H+ [vacuole] + L-cystine [vacuole] -> H+ [cytoplasm] + L-cystine [cytoplasm]
   Genes: A0A3F2Y295_DEKBR

575. L-lactate transport (r_1207)
   (S)-lactate [extracellular] + H+ [extracellular] -> (S)-lactate [cytoplasm] + H+ [cytoplasm]
   Genes: A0A3F2XZ55_DEKBR or A0A3F2Y347_DEKBR or A0A3F2Y149_DEKBR or A0A3F2Y189_DEKBR or A0A3F2Y1R3_DEKBR

576. L-lactate transport (r_1206)
   (S)-lactate [cytoplasm] -> (S)-lactate [mitochondrion]
   Genes: A0A3F2XZ55_DEKBR or A0A3F2Y347_DEKBR or A0A3F2Y149_DEKBR or A0A3F2Y189_DEKBR or A0A3F2Y1R3_DEKBR

577. L-lactate transport (reversible) (r_1206_REV)
   (S)-lactate [mitochondrion] -> (S)-lactate [cytoplasm]
   Genes: A0A3F2XZ55_DEKBR or A0A3F2Y347_DEKBR or A0A3F2Y149_DEKBR or A0A3F2Y189_DEKBR or A0A3F2Y1R3_DEKBR

578. NAD transport (r_1229)
   NAD [cytoplasm] -> NAD [mitochondrion]
   Genes: A0A3F2Y6J7_DEKBR

579. NAD transport (r_1230)
   dAMP [mitochondrion] + NAD [cytoplasm] -> dAMP [cytoplasm] + NAD [mitochondrion]
   Genes: A0A3F2Y6J7_DEKBR

580. NAD transport (r_1231)
   AMP [mitochondrion] + NAD [cytoplasm] -> AMP [cytoplasm] + NAD [mitochondrion]
   Genes: A0A3F2Y6J7_DEKBR

581. NAD transport (r_1232)
   dGMP [mitochondrion] + NAD [cytoplasm] -> dGMP [cytoplasm] + NAD [mitochondrion]
   Genes: A0A3F2Y6J7_DEKBR

582. phenethyl acetate transport (r_1243)
   phenethyl acetate [cytoplasm] -> phenethyl acetate [extracellular]

583. phosphate transport (r_1244)
   H+ [extracellular] + phosphate [extracellular] -> H+ [cytoplasm] + phosphate [cytoplasm]
   Genes: A0A3F2XXB0_DEKBR or A0A3F2Y8A1_DEKBR

584. phosphate transport (r_1245)
   H+ [cytoplasm] + phosphate [cytoplasm] -> H+ [mitochondrion] + phosphate [mitochondrion]
   Genes: A0A3F2XWQ5_DEKBR

585. S-adenosyl-L-methionine transport (r_1255)
   H+ [extracellular] + S-adenosyl-L-methionine [extracellular] -> H+ [cytoplasm] + S-adenosyl-L-methionine [cytoplasm]
   Genes: A0A3F2XXY3_DEKBR or Dekkera_bruxellensis@Seq_3812 or A0A3F2Y349_DEKBR or A0A3F2Y139_DEKBR

586. S-methylmethionine permease (r_1257)
   H+ [extracellular] + S-methyl-L-methionine [extracellular] -> H+ [cytoplasm] + S-methyl-L-methionine [cytoplasm]
   Genes: A0A3F2XXY3_DEKBR or Dekkera_bruxellensis@Seq_3812 or A0A3F2Y349_DEKBR or A0A3F2Y139_DEKBR

587. sodium proton antiporter (r_1258)
   H+ [extracellular] + sodium [cytoplasm] -> H+ [cytoplasm] + sodium [extracellular]
   Genes: A0A3F2XX46_DEKBR or A0A3F2Y5Q1_DEKBR or A0A3F2Y497_DEKBR or Dekkera_bruxellensis@Seq_3035

588. sulfate uniport (r_1266)
   sulphate [extracellular] -> sulphate [cytoplasm]
   Genes: A0A3F2Y8Y4_DEKBR

589. thiamine transport (r_1270)
   H+ [extracellular] + thiamine [extracellular] -> H+ [cytoplasm] + thiamine [cytoplasm]
   Genes: Dekkera_bruxellensis@Seq_2676 or A0A3F2Y6V5_DEKBR or A0A3F2XZD7_DEKBR

590. UDPgalactose transport (r_1271)
   UDP-D-galactose [cytoplasm] -> UDP-D-galactose [Golgi]
   Genes: A0A3F2Y525_DEKBR

591. uracil transport (r_1272)
   H+ [extracellular] + uracil [extracellular] -> H+ [cytoplasm] + uracil [cytoplasm]
   Genes: A0A3F2Y023_DEKBR or A0A3F2XZB4_DEKBR

592. uridine transport (r_1274)
   H+ [extracellular] + uridine [extracellular] -> H+ [cytoplasm] + uridine [cytoplasm]
   Genes: A0A3F2Y023_DEKBR or A0A3F2XZB4_DEKBR

593. UTP transport (r_1275)
   FMN [mitochondrion] + H+ [cytoplasm] + UMP [mitochondrion] + UTP [cytoplasm] -> FMN [cytoplasm] + H+ [mitochondrion] + UMP [cytoplasm] + UTP [mitochondrion]
   Genes: A0A3F2XWR1_DEKBR

594. UTP/UMP antiport (r_1276)
   2 H+ [cytoplasm] + UMP [mitochondrion] + UTP [cytoplasm] -> 2 H+ [mitochondrion] + UMP [cytoplasm] + UTP [mitochondrion]
   Genes: A0A3F2XWR1_DEKBR

595. water diffusion (r_1277)
   H2O [extracellular] -> H2O [cytoplasm]
   Genes: Dekkera_bruxellensis@Seq_4842

596. 5-formethyltetrahydrofolate cyclo-ligase (r_1623)
   5-formyltetrahydrofolic acid + ATP -> 5,10-methenyl-THF + ADP + phosphate  (mitochondrion)
   Genes: A0A3F2XX68_DEKBR

597. acetylcarnitine transport (r_1638)
   O-acetylcarnitine [peroxisome] -> O-acetylcarnitine [cytoplasm]

598. carnithine-acetylcarnithine carrier (r_1120)
   (R)-carnitine [mitochondrion] + O-acetylcarnitine [cytoplasm] -> (R)-carnitine [cytoplasm] + O-acetylcarnitine [mitochondrion]
   Genes: A0A3F2Y119_DEKBR

599. carnitine transport (r_1673)
   (R)-carnitine [cytoplasm] -> (R)-carnitine [peroxisome]

600. carnitine-acetylcarnitine carrier (r_1674)
   (R)-carnitine [cytoplasm] + O-acetylcarnitine [peroxisome] -> (R)-carnitine [peroxisome] + O-acetylcarnitine [cytoplasm]

601. O-acetylcarnintine transport into mitochondria (r_1976)
   O-acetylcarnitine [cytoplasm] -> O-acetylcarnitine [mitochondrion]
   Genes: A0A3F2Y119_DEKBR

602. L-carnitine transport (reversible) (r_1191_REV)
   (R)-carnitine [cytoplasm] -> (R)-carnitine [extracellular]
   Genes: A0A3F2Y1U5_DEKBR or A0A3F2XZ10_DEKBR

603. L-carnitine transport (r_1191)
   (R)-carnitine [extracellular] -> (R)-carnitine [cytoplasm]
   Genes: A0A3F2Y1U5_DEKBR or A0A3F2XZ10_DEKBR

604. ADP transport (r_1644)
   ADP [cytoplasm] -> ADP [nucleus]

605. ADP transport (r_1645)
   ADP [cytoplasm] -> ADP [endoplasmic reticulum]

606. AMP transport (r_1656)
   AMP [nucleus] -> AMP [cytoplasm]

607. ATP diffusion (r_1660)
   ATP [cytoplasm] -> ATP [nucleus]

608. ATP transport (r_1661)
   ATP [cytoplasm] -> ATP [endoplasmic reticulum]

609. bicarbonate formation (r_1664)
   CO2 + H2O -> bicarbonate + H+  (mitochondrion)

610. bicarbonate formation (reversible) (r_1664_REV)
   bicarbonate + H+ -> CO2 + H2O  (mitochondrion)

611. bicarbonate formation (r_1665)
   CO2 + H2O -> bicarbonate + H+  (nucleus)

612. bicarbonate formation (reversible) (r_1665_REV)
   bicarbonate + H+ -> CO2 + H2O  (nucleus)

613. bicarbonate transport (reversible) (r_1669_REV)
   bicarbonate [nucleus] -> bicarbonate [cytoplasm]

614. bicarbonate transport (r_1669)
   bicarbonate [cytoplasm] -> bicarbonate [nucleus]

615. bicarbonate formation (reversible) (r_1667_REV)
   bicarbonate + H+ -> CO2 + H2O  (cytoplasm)
   Genes: Dekkera_bruxellensis@Seq_5462

616. ATP:L-threonyl,bicarbonate adenylyltransferase (No1) (r_4247No1)
   ATP + bicarbonate + L-threonine + 7.5075e-07 prot_A0A3F2XWR5 -> diphosphate + H2O + L-Threonylcarbamoyladenylate  (cytoplasm)
   Genes: A0A3F2XWR5_DEKBR

617. bicarbonate formation (r_1667)
   CO2 + H2O -> bicarbonate + H+  (cytoplasm)
   Genes: Dekkera_bruxellensis@Seq_5462

618. bicarbonate formation (r_1668)
   CO2 + H2O -> bicarbonate + H+  (extracellular)

619. bicarbonate formation (reversible) (r_1668_REV)
   bicarbonate + H+ -> CO2 + H2O  (extracellular)

620. chorismate pyruvate lyase (r_1685)
   chorismate -> 4-hydroxybenzoate + pyruvate  (cytoplasm)

621. CMP nucleosidase (r_1690)
   CMP + H2O -> cytosine + ribose-5-phosphate  (cytoplasm)

622. CO2 transport (r_1691)
   CO2 [cytoplasm] -> CO2 [endoplasmic reticulum]

623. CO2 transport (r_1694)
   CO2 [nucleus] -> CO2 [cytoplasm]

624. CO2 transport (r_1695)
   CO2 [cytoplasm] -> CO2 [peroxisome]

625. CO2 transport (r_1696)
   CO2 [cytoplasm] -> CO2 [mitochondrion]

626. CO2 transport (r_1697)
   CO2 [cytoplasm] -> CO2 [extracellular]

627. coenzyme A transport (r_1698)
   CoA [cytoplasm] -> CoA [endoplasmic reticulum]

628. coenzyme A transport (r_1699)
   CoA [cytoplasm] -> CoA [nucleus]

629. coenzyme A transport (r_1700)
   CoA [peroxisome] -> CoA [cytoplasm]

630. cytidylate kinase (CMP) (r_1703)
   ATP + CMP -> ADP + CDP  (cytoplasm)

631. CDP transport (r_1675)
   CDP [cytoplasm] -> CDP [nucleus]

632. CDP transport (reversible) (r_1675_REV)
   CDP [nucleus] -> CDP [cytoplasm]

633. CDP transport, cytoplasm-ER membrane (r_3539)
   CDP [cytoplasm] -> CDP [endoplasmic reticulum membrane]

634. CDP transport, cytoplasm-ER membrane (reversible) (r_3539_REV)
   CDP [endoplasmic reticulum membrane] -> CDP [cytoplasm]

635. ATP deamination (r_1722)
   ATP + H+ + H2O -> ammonium + ITP  (cytoplasm)

636. ADP deamination (r_1724)
   ADP + H+ + H2O -> ammonium + IDP  (cytoplasm)

637. deoxyadenosine transport (r_1728)
   2'-deoxyadenosine [extracellular] -> 2'-deoxyadenosine [cytoplasm]

638. deoxycytidine transport (r_1731)
   deoxycytidine [extracellular] -> deoxycytidine [cytoplasm]

639. deoxyguanosine transport (r_1732)
   2'-deoxyguanosine [extracellular] -> 2'-deoxyguanosine [cytoplasm]

640. deoxyinosine transport (r_1733)
   2'-deoxyinosine [extracellular] -> 2'-deoxyinosine [cytoplasm]

641. deoxyuridine transport (r_1735)
   2'-deoxyuridine [extracellular] -> 2'-deoxyuridine [cytoplasm]
   Genes: A0A3F2Y023_DEKBR or A0A3F2XZB4_DEKBR

642. deoxyuridine kinase (ATP:deoxyuridine) (r_1734)
   2'-deoxyuridine + ATP -> ADP + dUMP + H+  (cytoplasm)

643. dUMP transport (r_1752)
   dUMP [cytoplasm] -> dUMP [nucleus]

644. dUMP transport (reversible) (r_1752_REV)
   dUMP [nucleus] -> dUMP [cytoplasm]

645. dephospho-CoA kinase (r_1736)
   3'-dephospho-CoA + ATP -> ADP + CoA + H+  (cytoplasm)

646. dihydroneopterin triphosphate pyrophosphatase (r_1744)
   7,8-dihydroneopterin 3'-triphosphate + H2O -> 7,8-dihydroneopterin 3'-phosphate + diphosphate + H+  (cytoplasm)

647. dihydroneopterin monophosphate dephosphorylase (No1) (r_0348No1)
   7,8-dihydroneopterin 3'-phosphate + H2O + 2.8935e-10 prot_A0A3F2YAF5 -> 7,8-dihydroneopterin + phosphate  (cytoplasm)
   Genes: A0A3F2YAF5_DEKBR

648. dhnpt transport (r_1738)
   7,8-dihydroneopterin [cytoplasm] -> 7,8-dihydroneopterin [mitochondrion]

649. dhnpt transport (reversible) (r_1738_REV)
   7,8-dihydroneopterin [mitochondrion] -> 7,8-dihydroneopterin [cytoplasm]

650. diphosphate transport (r_1747)
   diphosphate [cytoplasm] -> diphosphate [peroxisome]

651. FMN adenylyltransferase (r_1790)
   ATP + FMN + H+ -> diphosphate + FAD  (mitochondrion)
   Genes: A0A3F2XZF7_DEKBR

652. formate transport (r_1794)
   formate [mitochondrion] -> formate [cytoplasm]

653. fructose-1-phosphate kinase (r_1797)
   ATP + D-fructose 1-phosphate -> ADP + D-fructose 1,6-bisphosphate + H+  (cytoplasm)

654. GDP transport (r_1801)
   GDP [Golgi] -> GDP [cytoplasm]

655. GDP transport (r_1802)
   GDP [cytoplasm] -> GDP [nucleus]

656. guanosine transport (r_1823)
   guanosine [extracellular] -> guanosine [cytoplasm]

657. guanosine kinase (r_1821)
   ATP + guanosine -> ADP + GMP + H+  (cytoplasm)

658. guanosine transport (r_1822)
   guanosine [cytoplasm] -> guanosine [mitochondrion]

659. H+ diffusion (r_1824)
   H+ [extracellular] -> H+ [cytoplasm]

660. H+ diffusion (r_1825)
   H+ [cytoplasm] -> H+ [endoplasmic reticulum]

661. H+ diffusion (r_1826)
   H+ [cytoplasm] -> H+ [Golgi]

662. H+ diffusion (r_1827)
   H+ [cytoplasm] -> H+ [lipid particle]

663. H+ diffusion (r_1829)
   H+ [cytoplasm] -> H+ [nucleus]

664. H+ diffusion (r_1830)
   H+ [cytoplasm] -> H+ [peroxisome]

665. H+ diffusion (r_1831)
   H+ [cytoplasm] -> H+ [vacuole]

666. hydrogen peroxide transport (r_1839)
   hydrogen peroxide [cytoplasm] -> hydrogen peroxide [nucleus]

667. inosine transport (r_1848)
   inosine [extracellular] -> inosine [cytoplasm]

668. insosine kinase (r_1850)
   ATP + inosine -> ADP + H+ + IMP  (cytoplasm)

669. L-1-pyrroline-3-hydroxy-5-carboxylate spontaneous conversion to L-4-hydroxyglutamate semialdehyde (r_1871)
   1-pyrroline-3-hydroxy-5-carboxylic acid + H+ + H2O -> L-4-hydroxyglutamic semialdehyde  (mitochondrion)

670. L-2-amino-3-oxobutanoate decarboxylation (spontaneous) (r_1872)
   H+ + L-2-amino-3-oxobutanoate -> aminoacetone + CO2  (cytoplasm)

671. Aminoacetone:oxygen oxidoreductase(deaminating)(flavin-containing) (No1) (r_0200No1)
   aminoacetone + H2O + oxygen + 0.00019026 prot_A0A3F2Y1P5 -> ammonium + hydrogen peroxide + methylglyoxal  (cytoplasm)
   Genes: A0A3F2Y1P5_DEKBR

672. L-carnitine transport (r_1882)
   (R)-carnitine [mitochondrion] -> (R)-carnitine [cytoplasm]
   Genes: A0A3F2Y119_DEKBR

673. L-isoleucine transport (r_1898)
   L-isoleucine [mitochondrion] -> L-isoleucine [cytoplasm]

674. L-isoleucine transport (r_1203)
   H+ [vacuole] + L-isoleucine [cytoplasm] -> H+ [cytoplasm] + L-isoleucine [vacuole]
   Genes: A0A3F2XY75_DEKBR

675. L-isoleucine transport (reversible) (r_1205_REV)
   H+ [cytoplasm] + L-isoleucine [cytoplasm] -> H+ [extracellular] + L-isoleucine [extracellular]
   Genes: A0A3F2XXY3_DEKBR or Dekkera_bruxellensis@Seq_3812 or A0A3F2Y349_DEKBR or A0A3F2Y139_DEKBR

676. L-isoleucine transport (r_1205)
   H+ [extracellular] + L-isoleucine [extracellular] -> H+ [cytoplasm] + L-isoleucine [cytoplasm]
   Genes: A0A3F2XXY3_DEKBR or Dekkera_bruxellensis@Seq_3812 or A0A3F2Y349_DEKBR or A0A3F2Y139_DEKBR

677. NADPH transport (r_1964)
   NADPH [cytoplasm] -> NADPH [endoplasmic reticulum]

678. NH3 transport (r_1965)
   ammonium [cytoplasm] -> ammonium [mitochondrion]

679. NMN transport (r_1972)
   NMN [extracellular] -> NMN [cytoplasm]

680. NMN transport (r_1970)
   NMN [cytoplasm] -> NMN [nucleus]

681. NMN transport (reversible) (r_1970_REV)
   NMN [nucleus] -> NMN [cytoplasm]

682. NMN transport (r_1971)
   NMN [cytoplasm] -> NMN [peroxisome]

683. NMN transport (reversible) (r_1971_REV)
   NMN [peroxisome] -> NMN [cytoplasm]

684. O2 transport (r_1977)
   oxygen [cytoplasm] -> oxygen [endoplasmic reticulum]

685. O2 transport (r_1978)
   oxygen [cytoplasm] -> oxygen [mitochondrion]

686. O2 transport (r_1979)
   oxygen [extracellular] -> oxygen [cytoplasm]

687. O2 transport (r_1980)
   oxygen [cytoplasm] -> oxygen [peroxisome]

688. phosphate transport (r_2008)
   phosphate [cytoplasm] -> phosphate [vacuole]
   Genes: A0A3F2XXB0_DEKBR

689. pyrophosphate transport (r_2032)
   diphosphate [cytoplasm] -> diphosphate [mitochondrion]

690. riboflavin transport (r_2040)
   riboflavin [extracellular] -> riboflavin [cytoplasm]
   Genes: A0A3F2Y5A7_DEKBR or A0A3F2Y9S7_DEKBR or A0A3F2Y9S7_DEKBR or A0A3F2Y7Y2_DEKBR or A0A3F2Y552_DEKBR or A0A3F2Y926_DEKBR or A0A3F2Y261_DEKBR

691. ribose transporter (r_2041)
   D-ribose [extracellular] -> D-ribose [cytoplasm]
   Genes: A0A3F2Y9X4_DEKBR or Dekkera_bruxellensis@Seq_2354 or A0A3F2YAB6_DEKBR

692. thiamin phosphatase (r_2064)
   H2O + TMP -> phosphate + thiamine  (cytoplasm)
   Genes: A0A3F2XZH6_DEKBR or A0A3F2Y852_DEKBR

693. thiamine-phosphate kinase (r_2069)
   ATP + TMP -> ADP + TDP  (cytoplasm)

694. thiamine diphosphate transport (r_1269)
   TDP [cytoplasm] -> TDP [mitochondrion]
   Genes: A0A3F2Y7K9_DEKBR

695. water diffusion (r_2094)
   H2O [cytoplasm] -> H2O [endoplasmic reticulum]
   Genes: Dekkera_bruxellensis@Seq_4842

696. water diffusion (r_2095)
   H2O [cytoplasm] -> H2O [Golgi]

697. water diffusion (r_2096)
   H2O [cytoplasm] -> H2O [mitochondrion]

698. water diffusion (r_2097)
   H2O [cytoplasm] -> H2O [nucleus]

699. water diffusion (r_2098)
   H2O [cytoplasm] -> H2O [peroxisome]

700. water diffusion (r_2099)
   H2O [cytoplasm] -> H2O [vacuole]

701. xanthosine transport (r_2103)
   xanthosine [extracellular] -> xanthosine [cytoplasm]

702. coenzyme A: cytoplasm to LP (r_2125)
   CoA [cytoplasm] -> CoA [lipid particle]

703. proton leak (r_2129)
   H+ [cytoplasm] -> H+ [mitochondrion]

704. H+ transport, cytoplasm-ER membrane (r_3525)
   H+ [cytoplasm] -> H+ [endoplasmic reticulum membrane]

705. H2O transport, cytoplasm-ER membrane (r_3526)
   H2O [cytoplasm] -> H2O [endoplasmic reticulum membrane]
   Genes: Dekkera_bruxellensis@Seq_4842

706. CO2 transport, cytoplasm-ER membrane (r_3527)
   CO2 [cytoplasm] -> CO2 [endoplasmic reticulum membrane]

707. coenzyme A transport, cytoplasm-ER membrane (r_3528)
   CoA [cytoplasm] -> CoA [endoplasmic reticulum membrane]

708. NADPH transport, cytoplasm-ER membrane (r_3529)
   NADPH [cytoplasm] -> NADPH [endoplasmic reticulum membrane]

709. O2 transport, cytoplasm-ER membrane (r_3531)
   oxygen [cytoplasm] -> oxygen [endoplasmic reticulum membrane]

710. NADH transport, cytoplasm-ER membrane (r_3532)
   NADH [cytoplasm] -> NADH [endoplasmic reticulum membrane]

711. NAD transport, cytoplasm-ER membrane (r_3533)
   NAD [cytoplasm] -> NAD [endoplasmic reticulum membrane]

712. diphosphate transport, cytoplasm-ER membrane (r_3536)
   diphosphate [cytoplasm] -> diphosphate [endoplasmic reticulum membrane]

713. phosphate transport, cytoplasm-ER membrane (r_3537)
   phosphate [cytoplasm] -> phosphate [endoplasmic reticulum membrane]

714. CMP transport, cytoplasm-ER membrane (r_3540)
   CMP [cytoplasm] -> CMP [endoplasmic reticulum membrane]

715. ATP transport, cytoplasm-ER membrane (r_3543)
   ATP [cytoplasm] -> ATP [endoplasmic reticulum membrane]

716. AMP transport, cytoplasm-ER membrane (r_3544)
   AMP [cytoplasm] -> AMP [endoplasmic reticulum membrane]

717. NADPH transport, cytoplasm-lipid particle (r_3583)
   NADPH [cytoplasm] -> NADPH [lipid particle]

718. ATP transport, cytoplasm-lipid particle (r_3585)
   ATP [cytoplasm] -> ATP [lipid particle]

719. AMP transport, cytoplasm-lipid particle (r_3586)
   AMP [cytoplasm] -> AMP [lipid particle]

720. diphosphate transport, cytoplasm-lipid particle (r_3587)
   diphosphate [cytoplasm] -> diphosphate [lipid particle]

721. H2O transport, cytoplasm-lipid particle (r_3596)
   H2O [cytoplasm] -> H2O [lipid particle]

722. ATP transport, cytoplasm-cell envelope (r_3601)
   ATP [cytoplasm] -> ATP [cell envelope]

723. ADP transport, cytoplasm-cell envelope (r_3602)
   ADP [cytoplasm] -> ADP [cell envelope]

724. H+ transport, cytoplasm-cell envelope (r_3603)
   H+ [cytoplasm] -> H+ [cell envelope]

725. H2O transport, cytoplasm-cell envelope (r_3604)
   H2O [cytoplasm] -> H2O [cell envelope]
   Genes: Dekkera_bruxellensis@Seq_4842

726. phosphate transport, cytoplasm-cell envelope (r_3605)
   phosphate [cytoplasm] -> phosphate [cell envelope]
   Genes: A0A3F2XXB0_DEKBR or A0A3F2Y8A1_DEKBR

727. H2O transport, cytoplasm-vacuolar membrane (r_3648)
   H2O [cytoplasm] -> H2O [vacuolar membrane]

728. phosphate transport, cytoplasm-vacuolar membrane (r_3649)
   phosphate [cytoplasm] -> phosphate [vacuolar membrane]
   Genes: A0A3F2XXB0_DEKBR

729. H+ transport, cytoplasm-vacuolar membrane (r_3650)
   H+ [cytoplasm] -> H+ [vacuolar membrane]

730. ATP transport, cytoplasm-vacuolar membrane (r_3651)
   ATP [cytoplasm] -> ATP [vacuolar membrane]

731. ADP transport, cytoplasm-vacuolar membrane (r_3652)
   ADP [cytoplasm] -> ADP [vacuolar membrane]

732. carbon dioxide transport, cytoplasm-vacuolar membrane (r_3653)
   CO2 [cytoplasm] -> CO2 [vacuolar membrane]

733. H2O transport, cytoplasm-Golgi membrane (r_3662)
   H2O [cytoplasm] -> H2O [Golgi membrane]

734. phosphate transport, cytoplasm-Golgi membrane (r_3663)
   phosphate [cytoplasm] -> phosphate [Golgi membrane]

735. H+ transport, cytoplasm-Golgi membrane (r_3664)
   H+ [cytoplasm] -> H+ [Golgi membrane]

736. carbon dioxide transport, cytoplasm-Golgi membrane (r_3665)
   CO2 [cytoplasm] -> CO2 [Golgi membrane]

737. ATP transport, cytoplasm-Golgi membrane (r_3666)
   ATP [cytoplasm] -> ATP [Golgi membrane]

738. ADP transport, cytoplasm-Golgi membrane (r_3667)
   ADP [cytoplasm] -> ADP [Golgi membrane]

739. H2O transport, cytoplasm-mitochondrial membrane (r_3668)
   H2O [cytoplasm] -> H2O [mitochondrial membrane]

740. carbon dioxide transport, cytoplasm-mitochondrial membrane (r_3669)
   CO2 [cytoplasm] -> CO2 [mitochondrial membrane]

741. coenzyme A transport, mitochondrial membrane-cytoplasm (r_3680)
   CoA [mitochondrial membrane] -> CoA [cytoplasm]
   Genes: A0A3F2XYF7_DEKBR

742. phosphate transport, ER-ER membrane (r_3940)
   phosphate [endoplasmic reticulum] -> phosphate [endoplasmic reticulum membrane]

743. H+ transport, mitochondrion-mitochondrial membrane (r_3957)
   H+ [mitochondrion] -> H+ [mitochondrial membrane]

744. CMP transport, mitochondrion-mitochondrial membrane (r_3959)
   CMP [mitochondrion] -> CMP [mitochondrial membrane]
   Genes: A0A3F2XWR1_DEKBR

745. phosphate transport, mitochondrion-mitochondrial membrane (r_3961)
   phosphate [mitochondrion] -> phosphate [mitochondrial membrane]
   Genes: A0A3F2XWQ5_DEKBR or A0A3F2Y9G4_DEKBR

746. diphosphate transport, mitochondrion-mitochondrial membrane (r_3962)
   diphosphate [mitochondrion] -> diphosphate [mitochondrial membrane]

747. non-growth associated maintenance reaction (r_4046)
   ATP + H2O -> ADP + H+ + phosphate  (cytoplasm)

748. phytosphingosine [endoplasmic reticulum] SLIME rxn (r_4076)
   phytosphingosine [endoplasmic reticulum] -> 0.317513 long-chain base backbone [endoplasmic reticulum] + 0.284483 C18:0 chain [cytoplasm]
   Note: NOTES: pseudo-reaction part of the SLIMEr formalism (PR #112); units in mg/gDWh

749. long-chain base transport (r_4055)
   long-chain base backbone [endoplasmic reticulum] -> long-chain base backbone [cytoplasm]
   Note: NOTES: pseudo-reaction part of the SLIMEr formalism (PR #112); units in mg/gDWh

750. lipid chain pseudoreaction (r_4065)
   0.00808584 C16:0 chain + 0.0237302 C16:1 chain + 0.00226632 C18:0 chain + 0.00870664 C18:1 chain -> lipid chain  (cytoplasm)
   Note: NOTES: pseudo-reaction part of the SLIMEr formalism (PR #112); units in mg/gDWh

751. lipid pseudoreaction - merge (r_2108)
   lipid backbone + lipid chain -> lipid  (cytoplasm)
   Note: NOTES: pseudo-reaction part of the SLIMEr formalism (PR #112); units in mg/gDWh

752. phytosphingosine 1-phosphate [endoplasmic reticulum] SLIME rxn (r_4077)
   phytosphingosine 1-phosphate [endoplasmic reticulum] -> 0.397493 long-chain base phosphate backbone [endoplasmic reticulum] + 0.284483 C18:0 chain [cytoplasm]
   Note: NOTES: pseudo-reaction part of the SLIMEr formalism (PR #112); units in mg/gDWh

753. long-chain base phosphate transport (r_4056)
   long-chain base phosphate backbone [endoplasmic reticulum] -> long-chain base phosphate backbone [cytoplasm]
   Note: NOTES: pseudo-reaction part of the SLIMEr formalism (PR #112); units in mg/gDWh

754. sphinganine [endoplasmic reticulum] SLIME rxn (r_4078)
   sphinganine [endoplasmic reticulum] -> 0.302521 long-chain base backbone [endoplasmic reticulum] + 0.284483 C18:0 chain [cytoplasm]
   Note: NOTES: pseudo-reaction part of the SLIMEr formalism (PR #112); units in mg/gDWh

755. sphinganine 1-phosphate [endoplasmic reticulum] SLIME rxn (r_4079)
   sphinganine 1-phosphate [endoplasmic reticulum] -> 0.380485 long-chain base phosphate backbone [endoplasmic reticulum] + 0.284483 C18:0 chain [cytoplasm]
   Note: NOTES: pseudo-reaction part of the SLIMEr formalism (PR #112); units in mg/gDWh

756. phosphatidylglycerol (1-16:0, 2-16:1) [mitochondrial membrane] SLIME rxn (r_4098)
   phosphatidylglycerol (1-16:0, 2-16:1) [mitochondrial membrane] -> 0.720965 phosphatidylglycerol backbone [mitochondrial membrane] + 0.256429 C16:0 chain [cytoplasm] + 0.254413 C16:1 chain [cytoplasm]
   Note: NOTES: pseudo-reaction part of the SLIMEr formalism (PR #112); units in mg/gDWh

757. phosphatidylglycerol transport (r_4060)
   phosphatidylglycerol backbone [mitochondrial membrane] -> phosphatidylglycerol backbone [cytoplasm]
   Note: NOTES: pseudo-reaction part of the SLIMEr formalism (PR #112); units in mg/gDWh

758. phosphatidylglycerol (1-16:1, 2-16:1) [mitochondrial membrane] SLIME rxn (r_4099)
   phosphatidylglycerol (1-16:1, 2-16:1) [mitochondrial membrane] -> 0.71895 phosphatidylglycerol backbone [mitochondrial membrane] + 0.508826 C16:1 chain [cytoplasm]
   Note: NOTES: pseudo-reaction part of the SLIMEr formalism (PR #112); units in mg/gDWh

759. phosphatidylglycerol (1-18:0, 2-16:1) [mitochondrial membrane] SLIME rxn (r_4100)
   phosphatidylglycerol (1-18:0, 2-16:1) [mitochondrial membrane] -> 0.749019 phosphatidylglycerol backbone [mitochondrial membrane] + 0.254413 C16:1 chain [cytoplasm] + 0.284483 C18:0 chain [cytoplasm]
   Note: NOTES: pseudo-reaction part of the SLIMEr formalism (PR #112); units in mg/gDWh

760. phosphatidylglycerol (1-18:1, 2-16:1) [mitochondrial membrane] SLIME rxn (r_4101)
   phosphatidylglycerol (1-18:1, 2-16:1) [mitochondrial membrane] -> 0.747003 phosphatidylglycerol backbone [mitochondrial membrane] + 0.254413 C16:1 chain [cytoplasm] + 0.282467 C18:1 chain [cytoplasm]
   Note: NOTES: pseudo-reaction part of the SLIMEr formalism (PR #112); units in mg/gDWh

761. phosphatidylglycerol (1-16:0, 2-18:1) [mitochondrial membrane] SLIME rxn (r_4102)
   phosphatidylglycerol (1-16:0, 2-18:1) [mitochondrial membrane] -> 0.749019 phosphatidylglycerol backbone [mitochondrial membrane] + 0.256429 C16:0 chain [cytoplasm] + 0.282467 C18:1 chain [cytoplasm]
   Note: NOTES: pseudo-reaction part of the SLIMEr formalism (PR #112); units in mg/gDWh

762. phosphatidylglycerol (1-16:1, 2-18:1) [mitochondrial membrane] SLIME rxn (r_4103)
   phosphatidylglycerol (1-16:1, 2-18:1) [mitochondrial membrane] -> 0.747003 phosphatidylglycerol backbone [mitochondrial membrane] + 0.254413 C16:1 chain [cytoplasm] + 0.282467 C18:1 chain [cytoplasm]
   Note: NOTES: pseudo-reaction part of the SLIMEr formalism (PR #112); units in mg/gDWh

763. cardiolipin (1-16:0, 2-16:1, 3-16:0, 4-16:1) [mitochondrial membrane] SLIME rxn (r_4104)
   cardiolipin (1-16:0, 2-16:1, 3-16:0, 4-16:1) [mitochondrial membrane] -> 1.35185 cardiolipin backbone [mitochondrial membrane] + 0.512858 C16:0 chain [cytoplasm] + 0.508826 C16:1 chain [cytoplasm]
   Note: NOTES: pseudo-reaction part of the SLIMEr formalism (PR #112); units in mg/gDWh